Pathway: Cobalamin transport and metabolism - Streptomyces parvus
KEGG pathway spaz04980
Organism: Streptomyces parvus (Prokaryotes > Bacteria > Actinomycetota > Streptomyces)
Projected from a reference pathway through KEGG orthologs, so not all of it need apply to this organism.
Only part of this genome's gene assignments is listed here.
Class: Organismal Systems > Digestive system

## Interactions and regulation (reference wiring, genes placed by orthology)
* Cobamide coenzyme activates scpA.
* Cobamide coenzyme binds meaB.
* meaB binds scpA.

## Genes
* metH (ABXI76_30635): 5-methyltetrahydrofolate--homocysteine methyltransferase [K00548; EC 2.1.1.13]
* scpA (ABXI76_35445): methylmalonyl-CoA mutase [K01847; EC 5.4.99.2]
* meaB (ABXI76_10435): GTPase [K07588; EC 3.6.5.-]
